One subsystem of EMBL GEMs Nocardia arthritidis NBRC 100137, a genome-scale metabolic model of Nocardia arthritidis NBRC 100137: 7 reactions and 1 gene.
The model file names no subsystems; reactions are grouped by the subsystem or pathway that their identifiers have in BiGG, VMH, KEGG or MetaCyc, so a group may be only a fragment of its pathway.

1. FMN dependent monooxygenase  ethanesulfonate
   O2 + Ethanesulfonate + Flavin mononucleotide reduced → Acetaldehyde + FMN + H+ + H2O + Sulfite  (cytosol)
   Genes: WP_063048847.1

2. FmnRD dependent monooxygenase  methanesulfonate
   Methanesulfonate + O2 + Flavin mononucleotide reduced → Formaldehyde + FMN + H+ + H2O + Sulfite  (cytosol)
   Genes: WP_063048847.1

3. FMN dependent monooxygenase  butanesulfonate
   O2 + Butanesulfonate + Flavin mononucleotide reduced → Butanal + FMN + H+ + H2O + Sulfite  (cytosol)
   Genes: WP_063048847.1

4. FMN dependent monooxygenase  hexanesulfonate
   O2 + Flavin mononucleotide reduced + Hexanesulfonate → FMN + H+ + H2O + Sulfite + Hexanal  (cytosol)
   Genes: WP_063048847.1

5. FMN dependent monooxygenase  taurine
   O2 + Taurine + Flavin mononucleotide reduced → FMN + H+ + H2O + Sulfite + Aminoacetaldehyde  (cytosol)
   Genes: WP_063048847.1

6. FMN dependent monooxygenase  sulfoacetate
   O2 + Flavin mononucleotide reduced + Sulfoacetate → FMN + Glyoxylate + H+ + H2O + Sulfite  (cytosol)
   Genes: WP_063048847.1

7. FMN dependent monooxygenase  isethionate
   O2 + Flavin mononucleotide reduced + Isethionate → FMN + Glycolaldehyde + H+ + H2O + Sulfite  (cytosol)
   Genes: WP_063048847.1

Subsystem: Phosphate and sulfur